Protein homeostasis > proteolysis > aspartic-type peptidase activities > A1-class protease (Pepsin)
Tarenaya hassleriana, MapMan bin assignment (PLAZA 5.0)

Identifier: 19.4.3.1
Parent bin: Protein homeostasis > proteolysis > aspartic-type peptidase activities

Genes assigned to this bin (89):
THA.LOC104808389, THA.LOC104827458, THA.LOC104805765, THA.LOC104827362, THA.LOC104801518, THA.LOC104813344, THA.LOC104818485, THA.LOC104811417, THA.LOC104818798, THA.LOC104817366, THA.LOC104812421, THA.LOC104824961, THA.LOC104825942, THA.LOC104810037, THA.LOC104809633, THA.LOC104802747, THA.LOC104826731, THA.LOC104800564, THA.LOC104804399, THA.LOC104802750, THA.LOC104819005, THA.LOC104820456, THA.LOC104802282, THA.LOC104804462, THA.LOC104826001,
THA.LOC104823533, THA.LOC104825716, THA.LOC104800908, THA.LOC104802077, THA.LOC104808392, THA.LOC104819737, THA.LOC104827364, THA.LOC104803362, THA.LOC104826523, THA.LOC104801369, THA.LOC104802751, THA.LOC104821954, THA.LOC104820919, THA.LOC104800204, THA.LOC104802135, THA.LOC104820107, THA.LOC104804868, THA.LOC104819137, THA.LOC104823476, THA.LOC104807055, THA.LOC104801229, THA.LOC104802748, THA.LOC104827504, THA.LOC104814718, THA.LOC104820119,
THA.LOC104815491, THA.LOC104820402, THA.LOC104821661, THA.LOC104814379, THA.LOC104820120, THA.LOC104802749, THA.LOC104827477, THA.LOC104820506, THA.LOC104814661, THA.LOC104822252, THA.LOC104804490, THA.LOC104818674, THA.LOC104807510, THA.LOC104801233, THA.LOC104805703, THA.LOC104818797, THA.LOC104814966, THA.LOC104819958, THA.LOC104814719, THA.LOC104818796, THA.LOC104825879, THA.LOC104821344, THA.LOC104808259, THA.LOC104805732, THA.LOC104820399,
THA.LOC104815410, THA.LOC104827365, THA.LOC104819484, THA.LOC104823691, THA.LOC104821846, THA.LOC104827363, THA.LOC104819569, THA.LOC104805634, THA.LOC104806799, THA.LOC104810886, THA.LOC104816068, THA.LOC104802752, THA.LOC104808250, THA.LOC104806312
